Organism: Synechococcus elongatus PCC 7942 FACHB-805, genome GCF_000012525.1 (Cyanobacteriota); 1 of 4 orthologous groups of one pathway present.

- TamB, Autotransporter translocation and assembly protein TamB (COG2911): SYNPCC7942_RS09085 (WP_011244615.1, 1568 aa)
Not found in this genome: FhaC (COG2831), Hia (COG5295), EstA (COG5571)

Pathway or system: Type V secretion system.
